RNA biosynthesis > transcriptional regulation > B3  transcription factor superfamily > transcription factor (LAV-ABI3)
Avicennia marina, MapMan bin assignment (PLAZA 5.0)

Identifier: 15.5.5.5
Parent bin: RNA biosynthesis > transcriptional regulation > B3  transcription factor superfamily

Genes assigned to this bin (2):
- MSTRG.21438
- MSTRG.3047
